Organism: Setaria italica
Source: MapMan bin assignment (PLAZA 5.0)

Genes assigned to this bin (3):
- Seita.1G185400
- Seita.4G152100
- Seita.5G080200

MapMan bin: Cell wall organisation > hemicellulose > xylan > biosynthesis > xylosyltransferase activities > xylan beta-1,2-xylosyltransferase
Identifier: 21.2.2.1.3.4
Parent bin: Cell wall organisation > hemicellulose > xylan > biosynthesis > xylosyltransferase activities
